D-ribose degradation in Dolosigranulum pigrum ATCC 51524

Class: Carbohydrate metabolism. Proteins placed by automatic annotation (unreviewed entries).

Sub-pathway: D-ribose 5-phosphate from beta-D-ribopyranose
Step 1 of 2: D-ribose pyranase (EC 5.4.99.62). Genes: rbsD (HMPREF9703_00265, H3NCI4)
  beta-D-ribopyranose = beta-D-ribofuranose [RHEA:25432]
Step 2 of 2: ribokinase (EC 2.7.1.15). Genes: rbsK (HMPREF9703_00266, H3NCI5), rbsK (HMPREF9703_00715, H3NDT4)
  D-ribose + ATP = D-ribose 5-phosphate + ADP + H(+) [RHEA:13697]
